Exopolysaccharide biosynthesis - Halopiger xanaduensis
KEGG pathway hxa00543
Organism: Halopiger xanaduensis (Prokaryotes > Archaea > Methanobacteriota > Halopiger)
Derived from the reference map by orthology, which does not show that the pathway is active here.
Class: Metabolism > Glycan biosynthesis and metabolism

[Genes]
Halxa_1457: serine O-acetyltransferase [K00640; EC 2.3.1.30]
